Protein sumoylation in Agrocybe pediades

Class: Protein modification. Proteins placed by automatic annotation (unreviewed entries).

Other members. Genes: D9613_010540 (A0A8H4QFD7), D9613_006065 (A0A8H4QUZ1), D9613_001758 (A0A8H4VVA3)
